# O-Antigen repeat unit biosynthesis - Actinobacteria bacterium
KEGG pathway abai00542
Organism: Actinobacteria bacterium (Prokaryotes > Bacteria > Actinomycetota > unclassified Actinomycetes)
The steps and any description are KEGG's general ones. This genome's genes are matched to them by orthology.
Only part of this genome's gene assignments is listed here.
Class: Metabolism > Glycan biosynthesis and metabolism

O-antigen is a repetitive glycan polymer synthesized as the most variable part in the lipopolysaccharide (LPS) biosynthesis (map00541). Structural diversity of O-antigen repeat units results from genetic diversity as summarized here for completely sequenced Escherichia coli genomes, many of which are for pathogenic strains.

Genes:
* IMCC26256_111688: UDP-N-acetylmuramyl pentapeptide phosphotransferase\/UDP-N-acetylglucosamine-1-phosphate transferase [K02851; EC 2.7.8.33, 2.7.8.35]
* IMCC26256_112126: UDP-N-acetylmuramyl pentapeptide phosphotransferase\/UDP-N-acetylglucosamine-1-phosphate transferase [K02851; EC 2.7.8.33, 2.7.8.35]
